Organism: Coffea canephora
Source: MapMan bin assignment (PLAZA 5.0)

Genes assigned to this bin (2):
- Cc05_g02530
- Cc05_g14180

MapMan bin: Protein biosynthesis > organelle machinery > mitochondrial ribosome > large ribosomal subunit proteome > component mtRPL30
Identifier: 17.7.1.1.27
Parent bin: Protein biosynthesis > organelle machinery > mitochondrial ribosome > large ribosomal subunit proteome
